Organism: Niastella caeni. Proteins placed by automatic annotation (unreviewed entries).

Sub-pathway: (R)-pantoate from 3-methyl-2-oxobutanoate
Step 1 of 2: 3-methyl-2-oxobutanoate hydroxymethyltransferase (EC 2.1.2.11). Genes: panB (FAM09_17445, A0A4S8HYX7)
  (6R)-5,10-methylene-5,6,7,8-tetrahydrofolate + 3-methyl-2-oxobutanoate + H2O = 2-dehydropantoate + (6S)-5,6,7,8-tetrahydrofolate [RHEA:11824]

Sub-pathway: beta-alanine from L-aspartate
Step 1 of 1: aspartate 1-decarboxylase (EC 4.1.1.11). Genes: panD (FAM09_26895, A0A4S8HCB6)
  L-aspartate + H(+) = beta-alanine + CO2 [RHEA:19497]

Sub-pathway: (R)-pantothenate from (R)-pantoate and beta-alanine
Step 1 of 1: pantoate--beta-alanine ligase (AMP-forming) (EC 6.3.2.1). Genes: panC (FAM09_26900, A0A4S8HFZ3)
  (R)-pantoate + beta-alanine + ATP = (R)-pantothenate + AMP + diphosphate + H(+) [RHEA:10912]

Pathway: (R)-pantothenate biosynthesis (cofactor biosynthesis) in Niastella caeni.
